DNA replication in Nocardioides luteus

Class: Genetic information processing. Proteins placed by automatic annotation (unreviewed entries).

Member: ribonucleoside-diphosphate reductase (EC 1.17.4.1). Genes: UG56_018990 (A0A1J4N0U2)
  a 2'-deoxyribonucleoside 5'-diphosphate + [thioredoxin]-disulfide + H2O = a ribonucleoside 5'-diphosphate + [thioredoxin]-dithiol [RHEA:23252]
